5-phospho-alpha-D-ribose 1-diphosphate biosynthesis in Neobacillus cucumis

Class: Metabolic intermediate biosynthesis. Proteins placed by automatic annotation (unreviewed entries).

Sub-pathway: 5-phospho-alpha-D-ribose 1-diphosphate from D-ribose 5-phosphate (route I)
Step 1 of 1: ribose-phosphate diphosphokinase (EC 2.7.6.1). Genes: prs (CVD27_14615, A0A2N5HD88), prs (CVD27_03755, A0A2N5HSZ8)
  D-ribose 5-phosphate + ATP = 5-phospho-alpha-D-ribose 1-diphosphate + AMP + H(+) [RHEA:15609]

Not placed at a step:
Member: phosphopentomutase (EC 5.4.2.7). Genes: deoB (CVD27_23585, A0A2N5H7Z4)
  alpha-D-ribose 1-phosphate = D-ribose 5-phosphate [RHEA:18793]
  2-deoxy-alpha-D-ribose 1-phosphate = 2-deoxy-D-ribose 5-phosphate [RHEA:27658]
